Organism: Homo sapiens

Predicted complexes listed under this subunit:
- GNB1L, [this subunit] [hu.MAP2]
- MTSS1, MTSS2, [this subunit] [hu.MAP3]

Subunit: AMMECR1